L-proline degradation into L-glutamate in Methylotuvimicrobium buryatense

Class: Amino-acid degradation. Proteins placed by automatic annotation (unreviewed entries).

Sub-pathway: L-glutamate from L-proline
Step 2 of 2: L-glutamate gamma-semialdehyde dehydrogenase (EC 1.2.1.88); proline dehydrogenase (EC 1.5.5.2). Genes: putA (EQU24_13885, A0A4P9UPC8)
  L-glutamate 5-semialdehyde + NAD(+) + H2O = L-glutamate + NADH + 2 H(+) [RHEA:30235]
  L-proline + a quinone = (S)-1-pyrroline-5-carboxylate + a quinol + H(+) [RHEA:23784]
